MapMan bin: Chromatin organisation > DNA methylation > RNA-directed DNA methylation (RdDM) pathway > non-canonical RdDM pathway > siRNA-binding factor (AGO2)
Species: Manihot esculenta
Database: MapMan bin assignment (MapMan store resource 540)
Identifier: 12.5.1.15.2
Parent bin: Chromatin organisation > DNA methylation > RNA-directed DNA methylation (RdDM) pathway > non-canonical RdDM pathway

Genes assigned to this bin (2):
- LOC110618594 (protein argonaute 2)
- manes.03g107200
